L-proline biosynthesis in Aequorivita sublithincola DSM 14238

Class: Amino-acid biosynthesis. Proteins placed by automatic annotation (unreviewed entries).

Other members. Genes: Aeqsu_2849 (I3YZ78)
